Secondary metabolism > betaines > glycinebetaine biosynthesis
Davidia involucrata, MapMan bin assignment (PLAZA 5.0)

Identifier: 9.3.1
Parent bin: Secondary metabolism > betaines
Child terms with annotated genes: Secondary metabolism > betaines > glycinebetaine biosynthesis > choline monooxygenase (1); Secondary metabolism > betaines > glycinebetaine biosynthesis > betaine-aldehyde dehydrogenase (2)

Secondary metabolism > betaines > glycinebetaine biosynthesis > choline monooxygenase (1):
- Dinv41197

Secondary metabolism > betaines > glycinebetaine biosynthesis > betaine-aldehyde dehydrogenase (2):
Dinv02661 Dinv20700
